Organism: Oryza sativa japonica
Source: OryzaCyc PMN 17 (computationally predicted pathway/genome database)

Reaction steps:
1. 3-(4-hydroxyphenyl)pyruvate + dioxygen => CO2 + homogentisate (EC 1.13.11.27)
   enzyme: 4-hydroxyphenylpyruvate dioxygenase, encoded by Os02g0168100
2. H+ + homogentisate + phytyl pyrophosphate => 2-methyl-6-phytyl-1,4-benzoquinol + CO2 + pyrophosphate (EC 2.5.1.115)
   enzyme: homogentisate phytyltransferase, encoded by Os07g0576000, Os06g0658900
3. S-adenosyl-L-methionine + 2-methyl-6-phytyl-1,4-benzoquinol => H+ + 2,3-dimethyl-6-phytyl-1,4-benzoquinol + S-adenosyl-L-homocysteine (EC 2.1.1.295)
   enzyme: 2-methyl-6-phytyl-1,4-hydroquinone methyltransferase, encoded by Os07g0179300, Os12g0615400
4. 2,3-dimethyl-6-phytyl-1,4-benzoquinol => γ-tocopherol (EC 5.5.1.24)
   enzyme: tocopherol cyclase, encoded by Os02g0276500
5. S-adenosyl-L-methionine + γ-tocopherol => H+ + S-adenosyl-L-homocysteine + α-tocopherol (EC 2.1.1.95)
   enzyme: tocopherol C-methyltransferase, encoded by Os10g0569300, Os08g0119500, Os02g0701600, Os03g0379100
6. 2-methyl-6-phytyl-1,4-benzoquinol => δ-tocopherol (EC 5.5.1.24)
   enzyme: tocopherol cyclase, encoded by Os02g0276500
   follows step 2
7. S-adenosyl-L-methionine + δ-tocopherol => H+ + β-tocopherol + S-adenosyl-L-homocysteine (EC 2.1.1.95)
   enzyme: tocopherol C-methyltransferase, encoded by Os10g0569300, Os08g0119500, Os02g0701600, Os03g0379100

Genes (10): Os02g0168100, Os07g0576000, Os06g0658900, Os07g0179300, Os12g0615400, Os02g0276500, Os10g0569300, Os08g0119500, Os02g0701600, Os03g0379100

Pathway name: vitamin E biosynthesis (tocopherols)

Identifier: PWY-1422
Pathway class: Quinol and Quinone Biosynthesis; Vitamin Biosynthesis
References: PMID 12897790, 17110122, 8827691

Summary:
Supporting evidence for this pathway in Oryza sativa Japonica Group: This pathway is on the list of Common Viridiplantae Pathways (CVP) generated for the COMET project, which includes pathways that are thought to be present in all or most Viridiplantae species including algae. All UPP pathways are automatically imported into databases regardless of Pathologic predictions. Summary from MetaCyc: The term vitamin E (tocochromenols) is a collective term for the eight forms of tocotrienols and tocopherols, each existing as α, β, γ, and δ species. Structurally tocotrienols and tocopherols differ only in the degree of unsaturation of their side-chain. The tocotrienol chain comprises three trans-double bonds, whereas the tocopherol chain is fully saturated. In addition, the α, β, γ, and δ species of both compound groups vary in the methylation pattern of the chromanol ring [PMID 12897790]. Vitamin E compounds are synthesized only by photosynthetic organisms, although they are essential dietary components for animals (including humans), where they act primarily as antioxidants. Their presumed role in plants involve protection of chloroplast lipids and chlorophylls against oxidative damages. The tocotrienols are mostly found in monocots and a few dicots [PMID 17110122], whereas tocopherols are wider spread in the plant kingdom and dominate in the dicots [PMID 8827691]. The tocopherols include α-tocopherol, β-tocopherol, γ-tocopherol and δ-tocopherol, which differ only in the number and position of methyl groups on the chromanol ring. α-tocopherol has been shown to possess the highest vitamin E activity. The genes encoding all the of pathway enzymes have been cloned from Arabidopsis.
